Polyketide sugar unit biosynthesis - Sphingomonas bisphenolicum
KEGG pathway sbin00523
Organism: Sphingomonas bisphenolicum (Prokaryotes > Bacteria > Alphaproteobacteria > Sphingomonas)
The steps and any description are KEGG's general ones. This genome's genes are matched to them by orthology.
Class: Metabolism > Metabolism of terpenoids and polyketides

dTDP-L-Rha biosynthesis, Glc-1P => dTDP-L-Rha (module M00793, complete in this genome):
1) D-Glucose 1-phosphate => dTDP-glucose. dTTP + D-Glucose 1-phosphate <=> Diphosphate + dTDP-glucose (R02328, EC 2.7.7.24). Catalysed by glucose-1-phosphate thymidylyltransferase: rmlA (SBA_ch1_36310).
2) dTDP-glucose => dTDP-4-oxo-6-deoxy-D-glucose. dTDP-glucose <=> dTDP-4-oxo-6-deoxy-D-glucose + H2O (R06513, EC 4.2.1.46). Catalysed by dTDP-glucose 4,6-dehydratase: rfbB (SBA_ch1_36280).
3) dTDP-4-oxo-6-deoxy-D-glucose <=> dTDP-4-dehydro-beta-L-rhamnose (R06514, EC 5.1.3.13). Catalysed by dTDP-4-dehydrorhamnose 3,5-epimerase: SBA_ch1_36300.
4) dTDP-4-dehydro-beta-L-rhamnose => dTDP-L-rhamnose. dTDP-L-rhamnose + NADP+ <=> dTDP-4-dehydro-beta-L-rhamnose + NADPH + H+ (R02777, EC 1.1.1.133). Catalysed by dTDP-4-dehydrorhamnose reductase: rfbD (SBA_ch1_36290).

Modules complete in this genome:
* dTDP-L-Rha biosynthesis, Glc-1P => dTDP-L-Rha (M00793)
